(R)-mevalonate biosynthesis in Ignelater luminosus

Class: Metabolic intermediate biosynthesis. Proteins placed by automatic annotation (unreviewed entries).

Sub-pathway: (R)-mevalonate from acetyl-CoA
Step 2 of 3: hydroxymethylglutaryl-CoA synthase (EC 2.3.3.10). Genes: ILUMI_24047 (A0A8K0C6Z1)
  acetoacetyl-CoA + acetyl-CoA + H2O = (3S)-3-hydroxy-3-methylglutaryl-CoA + CoA + H(+) [RHEA:10188]
Step 3 of 3: hydroxymethylglutaryl-CoA reductase (NADPH) (EC 1.1.1.34). Genes: ILUMI_26812 (A0A8K0C3H0), ILUMI_22278 (A0A8K0CG40)
  (R)-mevalonate + 2 NADP(+) + CoA = (3S)-3-hydroxy-3-methylglutaryl-CoA + 2 NADPH + 2 H(+) [RHEA:15989]
